Vesicle trafficking > post-Golgi trafficking > vesicle tethering > Golgin-mediated tethering
Capsicum annuum, MapMan bin assignment (PLAZA 5.0)

Identifier: 22.3.4.10
Parent bin: Vesicle trafficking > post-Golgi trafficking > vesicle tethering
Child terms with annotated genes: Vesicle trafficking > post-Golgi trafficking > vesicle tethering > Golgin-mediated tethering > golgin (GRIP) (1); Vesicle trafficking > post-Golgi trafficking > vesicle tethering > Golgin-mediated tethering > golgin (CASP) (2); Vesicle trafficking > post-Golgi trafficking > vesicle tethering > Golgin-mediated tethering > golgin (GC1) (1); Vesicle trafficking > post-Golgi trafficking > vesicle tethering > Golgin-mediated tethering > golgin (GC2) (1); Vesicle trafficking > post-Golgi trafficking > vesicle tethering > Golgin-mediated tethering > golgin (GC3/GC4) (1); Vesicle trafficking > post-Golgi trafficking > vesicle tethering > Golgin-mediated tethering > golgin (GC5/TMF) (1); Vesicle trafficking > post-Golgi trafficking > vesicle tethering > Golgin-mediated tethering > golgin (GC6) (2)

Vesicle trafficking > post-Golgi trafficking > vesicle tethering > Golgin-mediated tethering > golgin (GRIP) (1):
- CAN.G890.76

Vesicle trafficking > post-Golgi trafficking > vesicle tethering > Golgin-mediated tethering > golgin (CASP) (2):
CAN.G587.83 CAN.G423.1

Vesicle trafficking > post-Golgi trafficking > vesicle tethering > Golgin-mediated tethering > golgin (GC1) (1):
CAN.G1642.10

Vesicle trafficking > post-Golgi trafficking > vesicle tethering > Golgin-mediated tethering > golgin (GC2) (1):
CAN.G1129.49

Vesicle trafficking > post-Golgi trafficking > vesicle tethering > Golgin-mediated tethering > golgin (GC3/GC4) (1):
CAN.G78.136

Vesicle trafficking > post-Golgi trafficking > vesicle tethering > Golgin-mediated tethering > golgin (GC5/TMF) (1):
CAN.G1152.8

Vesicle trafficking > post-Golgi trafficking > vesicle tethering > Golgin-mediated tethering > golgin (GC6) (2):
CAN.G1274.36, CAN.G532.15
